A KEGG organism pathway
Organism: Leucobacter tenebrionis (Prokaryotes > Bacteria > Actinomycetota > Leucobacter)
Derived from the reference map by orthology, which does not show that the pathway is active here.

Reaction sequence 1:
1) Pyruvate + Thiamin diphosphate => 2-(alpha-Hydroxyethyl)thiamine diphosphate. Pyruvate + Thiamin diphosphate <=> 2-(alpha-Hydroxyethyl)thiamine diphosphate + CO2 (R00014, EC 1.2.4.1). Catalysed by pyruvate dehydrogenase E1 component: aceE (KVY00_01375).
2) 2-(alpha-Hydroxyethyl)thiamine diphosphate + Enzyme N6-(lipoyl)lysine <=> [Dihydrolipoyllysine-residue acetyltransferase] S-acetyldihydrolipoyllysine + Thiamin diphosphate (R03270, EC 1.2.4.1). Catalysed by pyruvate dehydrogenase E1 component: aceE.
3) [Dihydrolipoyllysine-residue acetyltransferase] S-acetyldihydrolipoyllysine => Acetyl-CoA + Enzyme N6-(dihydrolipoyl)lysine. Acetyl-CoA + Enzyme N6-(dihydrolipoyl)lysine <=> CoA + [Dihydrolipoyllysine-residue acetyltransferase] S-acetyldihydrolipoyllysine (R02569, EC 2.3.1.12). Catalysed by pyruvate dehydrogenase E2 component (dihydrolipoyllysine-residue acetyltransferase): sucB (KVY00_01175), KVY00_08635.
Alternative to steps 1-3: Pyruvate => Acetyl-CoA. Pyruvate + CoA + NAD+ <=> Acetyl-CoA + CO2 + NADH + H+ (R00209, EC 1.2.1.104). Catalysed by pyruvate dehydrogenase E1 component: aceE; dihydrolipoyl dehydrogenase: lpdA (KVY00_01170); pyruvate dehydrogenase E2 component (dihydrolipoyllysine-residue acetyltransferase): sucB, KVY00_08635.
4) Enzyme N6-(dihydrolipoyl)lysine <=> Enzyme N6-(lipoyl)lysine. Enzyme N6-(dihydrolipoyl)lysine + NAD+ <=> Enzyme N6-(lipoyl)lysine + NADH + H+ (R07618, EC 1.8.1.4). Catalysed by dihydrolipoyl dehydrogenase: lpdA.

Reaction sequence 2:
1) Octanoyl-[acp] => [Lipoyl-carrier protein E2]-N6-octanoyl-L-lysine. Octanoyl-[acp] + Lipoyl-carrier protein E2 <=> [Lipoyl-carrier protein E2]-N6-octanoyl-L-lysine + Acyl-carrier protein (R12427, EC 2.3.1.181). Catalysed by lipoyl(octanoyl) transferase: lipB (KVY00_03685).
2) [Lipoyl-carrier protein E2]-N6-octanoyl-L-lysine => Enzyme N6-(dihydrolipoyl)lysine. [Lipoyl-carrier protein E2]-N6-octanoyl-L-lysine + [Fe-S] cluster scaffold protein carrying a [4Fe-4S]2+ cluster + 2 S-Adenosyl-L-methionine + 2 Reduced [2Fe-2S] ferredoxin + 8 H+ <=> Enzyme N6-(dihydrolipoyl)lysine + [Fe-S] cluster scaffold protein + 2 Hydrogen sulfide + 4 Fe2+ + 2 L-Methionine + 2 5'-Deoxyadenosine + 2 Oxidized [2Fe-2S] ferredoxin (R12423, EC 2.8.1.8). Catalysed by lipoyl synthase: lipA (KVY00_03690).
3) From the substrate of step 1: Octanoyl-[acp] => [Glycine cleavage system H]-N6-octanoyl-L-lysine. Octanoyl-[acp] + Glycine cleavage system H <=> [Glycine cleavage system H]-N6-octanoyl-L-lysine + Acyl-carrier protein (R12428, EC 2.3.1.181). Catalysed by lipoyl(octanoyl) transferase: lipB.
4) [Glycine cleavage system H]-N6-octanoyl-L-lysine => Dihydrolipoylprotein. [Glycine cleavage system H]-N6-octanoyl-L-lysine + [Fe-S] cluster scaffold protein carrying a [4Fe-4S]2+ cluster + 2 S-Adenosyl-L-methionine + 2 Reduced [2Fe-2S] ferredoxin + 8 H+ <=> Dihydrolipoylprotein + [Fe-S] cluster scaffold protein + 2 Hydrogen sulfide + 4 Fe2+ + 2 L-Methionine + 2 5'-Deoxyadenosine + 2 Oxidized [2Fe-2S] ferredoxin (R12424, EC 2.8.1.8). Catalysed by lipoyl synthase: lipA.

Further reactions:
Dihydrolipoylprotein <=> Lipoylprotein. Dihydrolipoylprotein + NAD+ <=> Lipoylprotein + NADH + H+ (R03815, EC 1.8.1.4). Catalysed by dihydrolipoyl dehydrogenase: lpdA.
Links Enzyme N6-(dihydrolipoyl)lysine + 2-Methylpropanoyl-CoA and [Dihydrolipoyllysine-residue (2-methylpropanoyl)transferase] S-(2-methylpropanoyl)dihydrolipoyllysine. 2-Methylpropanoyl-CoA + Enzyme N6-(dihydrolipoyl)lysine <=> CoA + [Dihydrolipoyllysine-residue (2-methylpropanoyl)transferase] S-(2-methylpropanoyl)dihydrolipoyllysine (R02662, EC 2.3.1.168). Catalysed by 2-oxoisovalerate dehydrogenase E2 component (dihydrolipoyl transacylase): KVY00_09160.
Links Enzyme N6-(dihydrolipoyl)lysine + (S)-2-Methylbutanoyl-CoA and [Dihydrolipoyllysine-residue (2-methylpropanoyl)transferase] S-(2-methylbutanoyl)dihydrolipoyllysine. (S)-2-Methylbutanoyl-CoA + Enzyme N6-(dihydrolipoyl)lysine <=> CoA + [Dihydrolipoyllysine-residue (2-methylpropanoyl)transferase] S-(2-methylbutanoyl)dihydrolipoyllysine (R03174, EC 2.3.1.168). Catalysed by 2-oxoisovalerate dehydrogenase E2 component (dihydrolipoyl transacylase): KVY00_09160.
Links Enzyme N6-(dihydrolipoyl)lysine + 3-Methylbutanoyl-CoA and [Dihydrolipoyllysine-residue (2-methylpropanoyl)transferase] S-(3-methylbutanoyl)dihydrolipoyllysine. 3-Methylbutanoyl-CoA + Enzyme N6-(dihydrolipoyl)lysine <=> CoA + [Dihydrolipoyllysine-residue (2-methylpropanoyl)transferase] S-(3-methylbutanoyl)dihydrolipoyllysine (R04097, EC 2.3.1.168). Catalysed by 2-oxoisovalerate dehydrogenase E2 component (dihydrolipoyl transacylase): KVY00_09160.
2-Oxoglutarate + Thiamin diphosphate => 3-Carboxy-1-hydroxypropyl-ThPP. 2-Oxoglutarate + Thiamin diphosphate <=> 3-Carboxy-1-hydroxypropyl-ThPP + CO2 (R00621, EC 1.2.4.2). Catalysed by multifunctional 2-oxoglutarate metabolism enzyme: KVY00_04445.
3-Carboxy-1-hydroxypropyl-ThPP + Enzyme N6-(lipoyl)lysine <=> [Dihydrolipoyllysine-residue succinyltransferase] S-succinyldihydrolipoyllysine + Thiamin diphosphate (R03316, EC 1.2.4.2). Catalysed by multifunctional 2-oxoglutarate metabolism enzyme: KVY00_04445.
Links Thiamin diphosphate + 3-Methyl-2-oxobutanoic acid and 2-Methyl-1-hydroxypropyl-ThPP. 3-Methyl-2-oxobutanoic acid + Thiamin diphosphate <=> 2-Methyl-1-hydroxypropyl-ThPP + CO2 (R07599, EC 1.2.4.4). Catalysed by 2-oxoisovalerate dehydrogenase E1 component subunit alpha: KVY00_09170; 2-oxoisovalerate dehydrogenase E1 component subunit beta: KVY00_09165; 2-oxoisovalerate dehydrogenase E1 component: KVY00_08640.
Links 2-Methyl-1-hydroxypropyl-ThPP + Enzyme N6-(lipoyl)lysine and Thiamin diphosphate + [Dihydrolipoyllysine-residue (2-methylpropanoyl)transferase] S-(2-methylpropanoyl)dihydrolipoyllysine. 2-Methyl-1-hydroxypropyl-ThPP + Enzyme N6-(lipoyl)lysine <=> [Dihydrolipoyllysine-residue (2-methylpropanoyl)transferase] S-(2-methylpropanoyl)dihydrolipoyllysine + Thiamin diphosphate (R07600, EC 1.2.4.4). Catalysed by 2-oxoisovalerate dehydrogenase E1 component subunit alpha: KVY00_09170; 2-oxoisovalerate dehydrogenase E1 component subunit beta: KVY00_09165; 2-oxoisovalerate dehydrogenase E1 component: KVY00_08640.
Links Thiamin diphosphate + 4-Methyl-2-oxopentanoate and 3-Methyl-1-hydroxybutyl-ThPP. 4-Methyl-2-oxopentanoate + Thiamin diphosphate <=> 3-Methyl-1-hydroxybutyl-ThPP + CO2 (R07601, EC 1.2.4.4). Catalysed by 2-oxoisovalerate dehydrogenase E1 component subunit alpha: KVY00_09170; 2-oxoisovalerate dehydrogenase E1 component subunit beta: KVY00_09165; 2-oxoisovalerate dehydrogenase E1 component: KVY00_08640.
Links 3-Methyl-1-hydroxybutyl-ThPP + Enzyme N6-(lipoyl)lysine and Thiamin diphosphate + [Dihydrolipoyllysine-residue (2-methylpropanoyl)transferase] S-(3-methylbutanoyl)dihydrolipoyllysine. 3-Methyl-1-hydroxybutyl-ThPP + Enzyme N6-(lipoyl)lysine <=> [Dihydrolipoyllysine-residue (2-methylpropanoyl)transferase] S-(3-methylbutanoyl)dihydrolipoyllysine + Thiamin diphosphate (R07602, EC 1.2.4.4). Catalysed by 2-oxoisovalerate dehydrogenase E1 component subunit alpha: KVY00_09170; 2-oxoisovalerate dehydrogenase E1 component subunit beta: KVY00_09165; 2-oxoisovalerate dehydrogenase E1 component: KVY00_08640.
Links Thiamin diphosphate + (S)-3-Methyl-2-oxopentanoic acid and 2-Methyl-1-hydroxybutyl-ThPP. (S)-3-Methyl-2-oxopentanoic acid + Thiamin diphosphate <=> 2-Methyl-1-hydroxybutyl-ThPP + CO2 (R07603, EC 1.2.4.4). Catalysed by 2-oxoisovalerate dehydrogenase E1 component subunit alpha: KVY00_09170; 2-oxoisovalerate dehydrogenase E1 component subunit beta: KVY00_09165; 2-oxoisovalerate dehydrogenase E1 component: KVY00_08640.
Links 2-Methyl-1-hydroxybutyl-ThPP + Enzyme N6-(lipoyl)lysine and Thiamin diphosphate + [Dihydrolipoyllysine-residue (2-methylpropanoyl)transferase] S-(2-methylbutanoyl)dihydrolipoyllysine. 2-Methyl-1-hydroxybutyl-ThPP + Enzyme N6-(lipoyl)lysine <=> [Dihydrolipoyllysine-residue (2-methylpropanoyl)transferase] S-(2-methylbutanoyl)dihydrolipoyllysine + Thiamin diphosphate (R07604, EC 1.2.4.4). Catalysed by 2-oxoisovalerate dehydrogenase E1 component subunit alpha: KVY00_09170; 2-oxoisovalerate dehydrogenase E1 component subunit beta: KVY00_09165; 2-oxoisovalerate dehydrogenase E1 component: KVY00_08640.
[Dihydrolipoyllysine-residue succinyltransferase] S-succinyldihydrolipoyllysine => Succinyl-CoA + Enzyme N6-(dihydrolipoyl)lysine. Succinyl-CoA + Enzyme N6-(dihydrolipoyl)lysine <=> CoA + [Dihydrolipoyllysine-residue succinyltransferase] S-succinyldihydrolipoyllysine (R02570, EC 2.3.1.61). Catalysed by multifunctional 2-oxoglutarate metabolism enzyme: KVY00_04445.
(R)-Lipoate => Lipoyl-AMP. ATP + (R)-Lipoate <=> Diphosphate + Lipoyl-AMP (R07770, EC 6.3.1.20). Catalysed by lipoate---protein ligase: KVY00_08600.
Octanoic acid => [Lipoyl-carrier protein E2]-N6-octanoyl-L-lysine. ATP + Octanoic acid + Lipoyl-carrier protein E2 <=> [Lipoyl-carrier protein E2]-N6-octanoyl-L-lysine + AMP + Diphosphate (R12429, EC 6.3.1.20). Catalysed by lipoate---protein ligase: KVY00_08600.
(R)-Lipoate => Lipoylprotein. ATP + (R)-Lipoate + Glycine cleavage system H <=> Lipoylprotein + AMP + Diphosphate (R12433, EC 6.3.1.20). Catalysed by lipoate---protein ligase: KVY00_08600.
Dihydrolipoate => Dihydrolipoyl-AMP. ATP + Dihydrolipoate <=> Dihydrolipoyl-AMP + Diphosphate (R12434). Catalysed by lipoate---protein ligase: KVY00_08600.
(R)-Lipoate => Enzyme N6-(lipoyl)lysine. ATP + (R)-Lipoate + Lipoyl-carrier protein E2 <=> Enzyme N6-(lipoyl)lysine + AMP + Diphosphate (R12449, EC 6.3.1.20). Catalysed by lipoate---protein ligase: KVY00_08600.

The pathway described above: Lipoic acid metabolism - Leucobacter tenebrionis
KEGG pathway ltn00785
Class: Metabolism > Metabolism of cofactors and vitamins

Modules complete in this genome:
Pyruvate oxidation, pyruvate => acetyl-CoA (M00307)
Lipoic acid biosynthesis, plants and bacteria, octanoyl-ACP => dihydrolipoyl-E2/H (M00881)
